Protein sumoylation in Trichoderma virens Gv29-8

Class: Protein modification. Proteins placed by automatic annotation (unreviewed entries).

Other members. Genes: TRIVIDRAFT_15830 (G9MPD8), TRIVIDRAFT_183126 (G9N6G3), TRIVIDRAFT_38683 (G9NCS6)
